Organism: Boechera stricta
Source: BstrictaCyc enzyme list, placed on PMN pathways by enzyme name (computationally predicted pathway/genome database)

Steps:
1. a [glycerolipid]-palmitate + dioxygen + 2 reduced ferredoxin [iron-sulfur] cluster + 2 H+ => a [glycerolipid]-(7Z)-hexadecenoate + 2 H2O + 2 oxidized ferredoxin [iron-sulfur] cluster (EC 1.14.19.42)
   enzyme: palmitoyl-lipid 7-desaturase, encoded by Bostr.28625s0105, Bostr.28625s0107
2. a [glycerolipid]-(7Z)-hexadecenoate + 2 reduced ferredoxin [iron-sulfur] cluster + dioxygen + 2 H+ => a [glycerolipid]-(7Z,10Z)-hexadecadienoate + 2 oxidized ferredoxin [iron-sulfur] cluster + 2 H2O (EC 1.14.19.23)
   no enzyme is linked to this step in the database
3. a [glycerolipid]-(7Z,10Z)-hexadecadienoate + dioxygen + 2 reduced ferredoxin [iron-sulfur] cluster + 2 H+ => a [glycerolipid]-(7Z,10Z,13Z)-hexadecatrienoate + 2 H2O + 2 oxidized ferredoxin [iron-sulfur] cluster (EC 1.14.19.35)
   enzyme: (7Z,10Z)-hexadecadienoyl-lipid 13-desaturase, encoded by Bostr.19424s1051, Bostr.13129s0412, Bostr.29246s0002

Genes (5): Bostr.28625s0105, Bostr.28625s0107, Bostr.19424s1051, Bostr.13129s0412, Bostr.29246s0002

The pathway described above is: (7Z,10Z,13Z)-hexadecatrienoate biosynthesis

Identifier: PWY-7590
Pathway class: Polyunsaturated Fatty Acid Biosynthesis
Evidence in the reference record: computational

Summary (from the reference record of this pathway):
Plants that accumulate (7Z,10Z,13Z)-hexadeca-7,10,13-trienoate are termed 16:3 plants and include Brassica napus (rape), Spinacia oleracea (spinach), and Arabidopsis thaliana. In these plants, (7Z,10Z,13Z)-hexadeca-7,10,13-trienoate is the second-most-abundant fatty acid after α-linolenate, and can comprise up to 30% of the total fatty acid [PMID 3741384]. This polyunsaturated fatty acid is confined to the sn-2 position of monogalactosyldiacylglycerol (MGDG) and is a functional component of thylakoid membranes. (7Z,10Z,13Z)-Hexadecatrienoate is produced from palmitate which is incorporated into the lipid in a three-step desaturation pathway. The three desaturation reactions are catalyzed sequentially by ADS3, FAD6 [PMID 15377388], and FAD7 [PMID 8226956] or FAD8 [PMID 12232435].
